Organism: Piprites chloris. Proteins placed by automatic annotation (unreviewed entries).

Member: trimethyllysine dioxygenase (EC 1.14.11.8). Genes: Tmlhe (PIPCHL_R03576, A0A7L0J6A9)
  N(6),N(6),N(6)-trimethyl-L-lysine + 2-oxoglutarate + O2 = (3S)-3-hydroxy-N(6),N(6),N(6)-trimethyl-L-lysine + succinate + CO2 [RHEA:14181]
Member: gamma-butyrobetaine dioxygenase (EC 1.14.11.1). Genes: Bbox1 (PIPCHL_R03907, A0A7L0JD36)
  4-(trimethylamino)butanoate + 2-oxoglutarate + O2 = carnitine + succinate + CO2 [RHEA:24028]

Pathway: carnitine biosynthesis (amine and polyamine biosynthesis) in Piprites chloris.
